MapMan bin: Protein biosynthesis > ribosome biogenesis > rRNA biosynthesis > post-transcriptional rRNA modification > methylation > C/D small nucleolar ribonucleoprotein (snoRNP) rRNA methylation complex > auxiliary assembly component NUFIP
Species: Lactuca sativa
Database: MapMan bin assignment (PLAZA 5.0)
Identifier: 17.1.1.2.1.5.5
Parent bin: Protein biosynthesis > ribosome biogenesis > rRNA biosynthesis > post-transcriptional rRNA modification > methylation > C/D small nucleolar ribonucleoprotein (snoRNP) rRNA methylation complex

Genes assigned to this bin (1):
- Lsat_1_v5_gn_4_139420
